EMBL GEMs Lentibacillus amyloliquefaciens LAM0015: Membrane bioenergetics
Organism: Lentibacillus amyloliquefaciens LAM0015
3 reactions and 6 genes.
The model file names no subsystems; reactions are grouped by the subsystem or pathway that their identifiers have in BiGG, VMH, KEGG or MetaCyc, so a group may be only a fragment of its pathway.

reaction | equation | compartment | EC | gene rule | PMID
FMN reductase  NADPH dependent | FMN + H+ + Nicotinamide adenine dinucleotide phosphate - reduced → Nicotinamide adenine dinucleotide phosphate + Flavin mononucleotide reduced | cytosol | - | - | -
Menauinol oxidase  72 protons | 4 H+ [cytosol] + 0.5 O2 [cytosol] + Menaquinol 7 [cytosol] → H2O [cytosol] + 4 H+ [extracellular space] + Menaquinone 7 [cytosol] | several | - | WP_068445069.1 and WP_068445070.1 and WP_068445072.1 and WP_082684177.1 | -
NADH dehydrogenase  Menaquinone 7  no proton | H+ + Nicotinamide adenine dinucleotide - reduced + Menaquinone 7 → Nicotinamide adenine dinucleotide + Menaquinol 7 | cytosol | - | WP_068446636.1 or WP_068448055.1 | -

Genes: WP_068445069.1, WP_068445070.1, WP_068445072.1, WP_082684177.1, WP_068446636.1, WP_068448055.1